5-phospho-alpha-D-ribose 1-diphosphate biosynthesis in Pseudidiomarina insulisalsae

Class: Metabolic intermediate biosynthesis. Proteins placed by automatic annotation (unreviewed entries).

Sub-pathway: 5-phospho-alpha-D-ribose 1-diphosphate from D-ribose 5-phosphate (route I)
Step 1 of 1: ribose-phosphate diphosphokinase (EC 2.7.6.1). Genes: prs (CWI71_08620, A0A432YEY8)
  D-ribose 5-phosphate + ATP = 5-phospho-alpha-D-ribose 1-diphosphate + AMP + H(+) [RHEA:15609]

Not placed at a step:
Member: phosphopentomutase (EC 5.4.2.7). Genes: deoB (CWI71_11730, A0A432Y8L4)
  2-deoxy-alpha-D-ribose 1-phosphate = 2-deoxy-D-ribose 5-phosphate [RHEA:27658]
  alpha-D-ribose 1-phosphate = D-ribose 5-phosphate [RHEA:18793]
